Organism: Cenchrus purpureus
Source: MapMan bin assignment (PLAZA 5.0)

Genes assigned to this bin (5):
GWHGAORA007702 GWHGAORA025032 GWHGAORA025034 GWHGAORA048087 GWHGAORA060489

MapMan bin: Carbohydrate metabolism > nucleotide sugar biosynthesis > UDP-N-acetylglucosamine biosynthesis > de novo biosynthesis > glucosamine 6-phosphate N-acetyltransferase
Identifier: 3.13.9.1.2
Parent bin: Carbohydrate metabolism > nucleotide sugar biosynthesis > UDP-N-acetylglucosamine biosynthesis > de novo biosynthesis
